Butanoate metabolism in Paenibacillus ihumii DSM 100664
Subsystem of AGORA2 Paenibacillus ihumii DSM 100664, a genome-scale metabolic model of Paenibacillus ihumii DSM 100664, version 2.01. It holds 3 reactions and 2 genes.
Reactions are grouped by the subsystem they have in other AGORA2 strains.

1. acyl-CoA dehydrogenase (butanoyl-CoA), EC 1.3.3.6, 1.3.8.1, 1.3.8.7
   Butanoyl-CoA + FAD <=> crotonoyl-CoA(4-) + FADH2  (cytoplasm)
   Genes: BN2762_RS16835

2. glutaryl-CoA dehydrogenase, EC 1.3.8.6
   FAD + glutaryl-CoA(5-) + H+ => crotonoyl-CoA(4-) + CO2 + FADH2  (cytoplasm)
   Genes: BN2762_RS16835

3. acetoacetyl-CoA reductase reversible
   Acetoacetyl-CoA + H+ + NADPH => (S)-3-hydroxybutanoyl-CoA(4-) + NADP+  (cytoplasm)
   Genes: BN2762_RS15385

Genes: BN2762_RS16835, BN2762_RS15385